EMBL GEMs Comamonas badia DSM 17552: NAD Metabolism
Organism: Comamonas badia DSM 17552
4 reactions and 3 genes.
The model file names no subsystems; reactions are grouped by the subsystem or pathway that their identifiers have in BiGG, VMH, KEGG or MetaCyc, so a group may be only a fragment of its pathway.

- ATP + Deamino-NAD+ + L-Glutamine + H2O -> AMP + L-Glutamate + H+ + NAD+ + Diphosphate in the cytosol. Nicotinate-mononucleotide adenylyltransferase (EC 6.3.5.1), encoded by WP_024539759.1.
- H2O + NMN -> Phosphate + N Ribosylnicotinamide C11H15N2O5 in the cytosol. Nicotinamide ribonucleotide phosphohydrolase (EC 3.1.3.5), encoded by WP_024537947.1 or WP_024539045.1.
- ATP + Nicotinate D-ribonucleoside -> ADP + H+ + Nicotinate D-ribonucleotide in the cytosol. Nicotinate D-ribonucleotide synthase (ATP) (EC 2.7.1.173), encoded by WP_024537947.1 or WP_024539045.1.
- H2O + Nicotinate D-ribonucleotide -> Phosphate + Nicotinate D-ribonucleoside in the cytosol. 5'-nucleotidase (EC 3.1.3.5), encoded by WP_024537947.1.

Genes: WP_024539759.1, WP_024537947.1, WP_024539045.1